MapMan bin: Chromatin organisation > post-translational histone modification > histone lysine methylation > class-I histone methyltransferase activities > PRC2 histone methylation complex > associated protein factors
Species: Chara braunii
Database: MapMan bin assignment (PLAZA 5.0)
Identifier: 12.3.3.2.1.2
Parent bin: Chromatin organisation > post-translational histone modification > histone lysine methylation > class-I histone methyltransferase activities > PRC2 histone methylation complex
Child terms with annotated genes: Chromatin organisation > post-translational histone modification > histone lysine methylation > class-I histone methyltransferase activities > PRC2 histone methylation complex > associated protein factors > chromatin-silencing modulator (BLI) (1)

Chromatin organisation > post-translational histone modification > histone lysine methylation > class-I histone methyltransferase activities > PRC2 histone methylation complex > associated protein factors > chromatin-silencing modulator (BLI) (1):
CBR_g38414
